# Vesicle trafficking > post-Golgi trafficking > target membrane fusion > membrane fusion complexes > Qa-type SNARE components > SYP8-group component

Organism: Sorghum bicolor
Source: MapMan bin assignment (PLAZA 5.0)

Genes assigned to this bin (2):
- LOC8057585 (syntaxin-81)
- LOC8082877 (syntaxin-81)

Identifier: 22.3.5.1.1.5
Parent bin: Vesicle trafficking > post-Golgi trafficking > target membrane fusion > membrane fusion complexes > Qa-type SNARE components
